Pathway: Styrene degradation - Gordonia bronchialis
KEGG pathway gbr00643
Organism: Gordonia bronchialis (Prokaryotes > Bacteria > Actinomycetota > Gordonia)
Derived from the reference map by orthology, which does not show that the pathway is active here.
Class: Metabolism > Xenobiotics biodegradation and metabolism

[Reactions]
- Acrylamide => Acrylic acid. Acrylic acid + Ammonia <=> Acrylamide + H2O (R05551, EC 3.5.1.4). Catalysed by amidase: Gbro_0692, Gbro_1942, Gbro_4559.
- Phenylacetaldehyde => Phenylacetic acid. Phenylacetaldehyde + NAD+ + H2O <=> Phenylacetic acid + NADH + H+ (R02536, EC 1.2.1.39). Catalysed by phenylacetaldehyde dehydrogenase: Gbro_3822.
- 2-Phenylacetamide => Phenylacetic acid. 2-Phenylacetamide + H2O <=> Phenylacetic acid + Ammonia (R02540, EC 3.5.1.4). Catalysed by amidase: Gbro_0692, Gbro_1942, Gbro_4559.
